Arsenic metabolism and reactive oxygen species generation
Organism: Mus musculus. WikiPathways WP5233.
This pathway was inferred from Homo sapiens pathway WP5233.gpml (WP5233_r139842) with a 91.0% conversion rate.
Classified as: classic metabolic pathway; cancer

This pathway represents the arsenic-induced ROS formation which may lead to carcinogenic effects.

Interactions (the order is not curated; it follows the arrows of the diagram):
1. S-adenosylmethionine leads to As3mt
2. As3mt leads to SAH
3. GSH leads to Gsto1
4. Gsto1 leads to GSSG
5. (mt-Nd1, Sdha, Coa3, Uqcrfs1, Atp1a1) leads to O2·– [mitochondria] (dashed line)
6. O2·– [mitochondria] leads to O2·– [mitochondria] (dashed line)
7. O2·– [mitochondria] leads to H₂O₂ [mitochondria] (promoted by Sod2 [mitochondria]; dashed line)
8. O2·– [mitochondria] leads to VDAC1 (dashed line)
9. H₂O₂ [mitochondria] -- H₂O₂
10. H₂O₂ leads to H₂O (promoted by Cat)
11. VDAC1 leads to O₂·–
12. O₂·– leads to H₂O₂ (promoted by Sod1)
13. Arsenic leads to Arsenic(5+)
14. Arsenic(5+) + GSH is converted to Arsenic(3+) + GSSG
15. Arsenic(3+) is converted to MMA (V) (catalysed by As3mt)
16. MMA (V) is converted to MMA (III) (catalysed by Gsto1)
17. MMA (III) inhibits Sdha [mitochondria]
18. MMA (III) inhibits Coa3 [mitochondria]
19. MMA (III) is converted to DMA (V) (catalysed by As3mt)
20. DMA (V) + GSH is converted to DMA (III) + GSSG
21. DMA (III) inhibits Uqcrfs1 [mitochondria]
22. ROS leads to Activation of oncogenic pathways (dashed line)

Also drawn, without a connecting line: Mitochondrial dysfunction [mitochondria]

Genes and proteins (11): ND1, Vdac1, Sdha, Coa3, Sod2, Uqcrfs1, Cat, Gsto1, Sod1, As3mt, Atp1a1

Metabolites: ROS (ChEBI 26523), MMA (V) (Chemspider 8604), Arsenic (CHEBI:27563), MMA (III) (Chemspider 141846), S-adenosylmethionine (CHEBI:15414), DMA (III) (Chemspider 161508), Arsenic(3+) (CHEBI:35828), O2·– (ChEBI 18421), Arsenic(5+) (CHEBI:35829), GSSG (CHEBI:17858), GSH (CHEBI:16856), H₂O (CHEBI:15377), SAH (CHEBI:16680), DMA (V) (Chemspider 2418), H₂O₂ (ChEBI 16240), O₂·– (ChEBI 18421)

Linked pathways: OXPHOS
References:
- Jomova K et al. (2011) Arsenic: toxicity, oxidative stress and human disease. J Appl Toxicol. PMID 21321970